# Taurine and hypotaurine metabolism - Rissa tridactyla (black-legged kittiwake)
KEGG pathway rtd00430
Organism: Rissa tridactyla (black-legged kittiwake) (Eukaryotes > Animals > Birds > other Neoaves)
Projected from a reference pathway through KEGG orthologs, so not all of it need apply to this organism.
Class: Metabolism > Metabolism of other amino acids

[Reactions]
* L-Cysteine => 3-Sulfino-L-alanine. L-Cysteine + Oxygen <=> 3-Sulfino-L-alanine (R00893, EC 1.13.11.20). Catalysed by cysteine dioxygenase: CDO1 (128903059).
* L-Cysteate => Taurine. L-Cysteate <=> Taurine + CO2 (R01682, EC 4.1.1.15, 4.1.1.29). Catalysed by glutamate decarboxylase: 128905089, GAD2 (128905436), GAD1 (128912993); sulfinoalanine decarboxylase / aspartate 1-decarboxylase: GADL1 (128906126).
* Taurine => 5-L-Glutamyl-taurine. (5-L-Glutamyl)-peptide + Taurine <=> Peptide + 5-L-Glutamyl-taurine (R01687, EC 2.3.2.2). Catalysed by gamma-glutamyltranspeptidase / glutathione hydrolase: GGT7 (128916789); gamma-glutamyltranspeptidase / glutathione hydrolase / leukotriene-C4 hydrolase: GGT5 (128917197), GGT1 (128917238).
* Taurine => Taurocholate. Choloyl-CoA + Taurine <=> CoA + Taurocholate (R03720, EC 2.3.1.65). Catalysed by bile acid-CoA:amino acid N-acyltransferase: 128908803.
* 3-Sulfino-L-alanine => Hypotaurine. 3-Sulfino-L-alanine <=> Hypotaurine + CO2 (R02466, EC 4.1.1.15, 4.1.1.29). Catalysed by glutamate decarboxylase: 128905089, GAD2, GAD1; sulfinoalanine decarboxylase / aspartate 1-decarboxylase: GADL1.
* Hypotaurine => Taurine. Hypotaurine + NADPH + H+ + Oxygen <=> Taurine + NADP+ + H2O (R12959, EC 1.8.1.-). Catalysed by dimethylaniline monooxygenase (N-oxide forming) / hypotaurine monooxygenase: 128913330, 128913331, 128913332, 128914286, 128914297.
* Cysteamine => Hypotaurine. Cysteamine + Oxygen <=> Hypotaurine (R02467, EC 1.13.11.19). Catalysed by cysteamine dioxygenase: ADO (128911716).
